Tropane, piperidine and pyridine alkaloid biosynthesis in Xanthomonas axonopodis Xac29-1
Subsystem of Path2Models BMID000000142062, a genome-scale metabolic model of Xanthomonas axonopodis Xac29-1. It holds 3 reactions and 5 genes.
The model assigns no subsystems; reactions are grouped by the KEGG pathway of their KEGG reaction, so a group may be only a fragment of its pathway. Arrows are two-way because the pipeline did not curate directions.

- 2-oxoglutarate + L-phenylalanine ⇌ keto-phenylpyruvate + L-glutamate in the intracellular. L-Phenylalanine:2-oxoglutarate aminotransferase (EC 2.6.1.1, 2.6.1.24, 2.6.1.42, 2.6.1.5, 2.6.1.57, 2.6.1.58, 2.6.1.60, 2.6.1.7, 2.6.1.9), encoded by XAC29_00625 or XAC29_08210 or XAC29_09210 or XAC29_17425. KEGG R00694.
- pyruvate + L-phenylalanine ⇌ keto-phenylpyruvate + L-alanine zwitterion in the intracellular. L-phenylalanine:pyruvate aminotransferase (EC 2.6.1.58), encoded by XAC29_00625 or XAC29_08210 or XAC29_09210 or XAC29_17425. KEGG R00692.
- H(+) + tropiniumone + NADPH ⇌ pseudotropinium + NADP(+) in the intracellular. pseudotropine:NADP+ 3-oxidoreductase (EC 1.1.1.206, 1.1.1.236), encoded by XAC29_19365. KEGG R02832, R06734.

Genes: XAC29_00625, XAC29_08210, XAC29_09210, XAC29_17425, XAC29_19365